FAD biosynthesis in Clostridium sartagoforme AAU1

Class: Cofactor biosynthesis. Proteins placed by automatic annotation (unreviewed entries).

Sub-pathway: FAD from FMN
Step 1 of 1: FAD synthase (EC 2.7.7.2); riboflavin kinase (EC 2.7.1.26). Genes: A500_04301 (R9CDP0)
  FMN + ATP + H(+) = FAD + diphosphate [RHEA:17237]
  riboflavin + ATP = FMN + ADP + H(+) [RHEA:14357]
